Pantothenate/CoA biosynthesis in Erwinia amylovora ATCC 49946

Genome GCF_000027205.1 (Gammaproteobacteria); 9 of 13 orthologous groups present.

- PanB, Ketopantoate hydroxymethyltransferase (COG0413; EC 2.1.2.11): EAM_RS03840 (WP_004159544.1, 264 aa)
- PanE, Ketopantoate reductase (COG1893; EC 1.1.1.169): EAM_RS02075 (WP_004160215.1, 304 aa), EAM_RS04795 (WP_004156279.1, 306 aa)
- PanD, Aspartate 1-decarboxylase (COG0853; EC 4.1.1.11): EAM_RS03830 (WP_004159549.1, 126 aa)
- GadA, Aspartate 1-decarboxylase (COG0076; EC 4.1.1.11): EAM_RS01860 (WP_004160306.1, 517 aa), EAM_RS14505 (WP_004155267.1, 490 aa)
- PanC, Pantothenate synthetase (pantoate--beta-alanine ligase, AMP-forming) (COG0414; EC 6.3.2.1): EAM_RS02090 (WP_004160209.1, 307 aa), EAM_RS03835 (WP_013035884.1, 284 aa)
- CoaA, Pantothenate kinase (COG1072; EC 2.7.1.33): EAM_RS01175 (WP_004154980.1, 316 aa)
- CoaBC, Phosphopantothenoylcysteine synthetase (COG0452; EC 4.1.1.36;EC 6.3.2.5): EAM_RS00380 (WP_169799825.1, 403 aa)
- CoaD, Phosphopantetheine adenylyltransferase (COG0669; EC 2.7.7.3): EAM_RS00405 (WP_004154800.1, 158 aa)
- CoaE, Dephospho-CoA kinase (COG0237; EC 2.7.1.24): EAM_RS03565 (WP_004159676.1, 203 aa)
Not found in this genome: aPPS (COG1701), PanK (COG5146), PoK (COG1829), CAB4 (COG1019)
